Organism: Enorma shizhengliae. Proteins placed by automatic annotation (unreviewed entries).

Sub-pathway: L-serine from 3-phospho-D-glycerate
Step 1 of 3: phosphoglycerate dehydrogenase (EC 1.1.1.95); 2-oxoglutarate reductase (EC 1.1.1.399). Genes: GJE22_02780 (A0A7K0G6U9)
  (2R)-3-phosphoglycerate + NAD(+) = 3-phosphooxypyruvate + NADH + H(+) [RHEA:12641]
  (R)-2-hydroxyglutarate + NAD(+) = 2-oxoglutarate + NADH + H(+) [RHEA:49612]
Step 2 of 3: phosphoserine transaminase (EC 2.6.1.52). Genes: serC (GJE22_02785, A0A7K0G959)
  O-phospho-L-serine + 2-oxoglutarate = 3-phosphooxypyruvate + L-glutamate [RHEA:14329]
  4-(phosphooxy)-L-threonine + 2-oxoglutarate = (R)-3-hydroxy-2-oxo-4-phosphooxybutanoate + L-glutamate [RHEA:16573]

Pathway: L-serine biosynthesis (amino-acid biosynthesis) in Enorma shizhengliae.
